Path2Models BMID000000142467: Insect hormone biosynthesis
Organism: Oryza sativa subsp. japonica
1 reaction and 1 gene.
The model assigns no subsystems; reactions are grouped by the KEGG pathway of their KEGG reaction, so a group may be only a fragment of its pathway. Arrows are two-way because the pipeline did not curate directions.

1. Cholesterol:NADP+ delta7-oxidoreductase (MNXR1552_i), EC 1.3.1.21
   H(+) + NADPH + cholesta-5,7-dien-3beta-ol ⇌ cholesterol + NADP(+)  (intracellular)
   Genes: Os02t0465400_01